Pathway: RNA degradation - Cronobacter dublinensis
KEGG pathway cdm03018
Organism: Cronobacter dublinensis (Prokaryotes > Bacteria > Enterobacteria > Cronobacter)
Genes are placed on KEGG's reference pathway by orthology. The organism may not use every step.
Class: Genetic Information Processing > Folding, sorting and degradation

Genes:
* AFK67_16705: RNA pyrophosphohydrolase [K08311; EC 3.6.1.-]
* rne (AFK67_07925): ribonuclease E [K08300; EC 3.1.26.12]
* AFK67_01225: ATP-dependent RNA helicase RhlB [K03732; EC 5.6.2.7]
* eno (AFK67_16510): enolase [K01689; EC 4.2.1.11]
* AFK67_02295: polynucleotide phosphorylase/polyadenylase [K00962; EC 2.7.7.8]
* AFK67_06650: ATP-dependent RNA helicase RhlE [K11927; EC 5.6.2.7]
* AFK67_18020: exoribonuclease R [K12573; EC 3.1.13.1]
* AFK67_02305: DEAD/DEAH box helicase [K05592; EC 5.6.2.7]
* AFK67_01415: ATP-dependent DNA helicase RecQ [K03654; EC 5.6.2.4]
* rho (AFK67_01235): transcription termination factor Rho [K03628]
* AFK67_20090: 6-phosphofructokinase [K00850; EC 2.7.1.11]
* dnaK (AFK67_03315): molecular chaperone DnaK [K04043]
* groEL (AFK67_18185): molecular chaperone GroEL [K04077; EC 5.6.1.7]
* hfq (AFK67_18055): RNA-binding protein [K03666]
* AFK67_15060: polyphosphate kinase [K00937; EC 2.7.4.1]
* pcnB (AFK67_03880): poly(A) polymerase I [K00970; EC 2.7.7.19]
